Organism: Triticum aestivum
Source: MapMan bin assignment (PLAZA 5.0) (part 4 of 4)

EC_2 transferases, continued:
TraesCS4A03G0901100, TraesCS4A03G0942400, TraesCS4A03G0942800, TraesCS4A03G0947400, TraesCS4A03G0954600, TraesCS4A03G0954700, TraesCS4A03G0959800, TraesCS4A03G0979200, TraesCS4A03G0981400, TraesCS4A03G0988800, TraesCS4A03G1004600, TraesCS4A03G1021800, TraesCS4A03G1064000, TraesCS4A03G1077200, TraesCS4A03G1170600, TraesCS4A03G1177900, TraesCS4A03G1178600, TraesCS4A03G1180900, TraesCS4A03G1182200, TraesCS4A03G1192600, TraesCS4A03G1193500, TraesCS4A03G1209400, TraesCS4A03G1248900, TraesCS4A03G1250300, TraesCS4A03G1252300,
TraesCS4A03G1253800, TraesCS4B03G0058400, TraesCS4B03G0073100, TraesCS4B03G0114500, TraesCS4B03G0133900, TraesCS4B03G0225700, TraesCS4B03G0294200, TraesCS4B03G0462300, TraesCS4B03G0475200, TraesCS4B03G0656900, TraesCS4B03G0774700, TraesCS4B03G0915900, TraesCS4B03G0979600, TraesCS4B03G0980500, TraesCS4B03G0991000, TraesCS4D03G0039600, TraesCS4D03G0053100, TraesCS4D03G0315100, TraesCS4D03G0596500, TraesCS4D03G0602100, TraesCS4D03G0611900, TraesCS4D03G0612000, TraesCS4D03G0690000, TraesCS4D03G0838200, TraesCS5A03G0039700,
TraesCS5A03G0141000, TraesCS5A03G0209800, TraesCS5A03G0282200, TraesCS5A03G0389700, TraesCS5A03G0494900, TraesCS5A03G0503400, TraesCS5A03G0540400, TraesCS5A03G0571800, TraesCS5A03G0589300, TraesCS5A03G0630900, TraesCS5A03G0637500, TraesCS5A03G0637800, TraesCS5A03G0644800, TraesCS5A03G0666400, TraesCS5A03G0762800, TraesCS5A03G0807600, TraesCS5A03G0843900, TraesCS5A03G0845100, TraesCS5A03G0908800, TraesCS5A03G0909300, TraesCS5A03G0909400, TraesCS5A03G0928100, TraesCS5A03G0929200, TraesCS5A03G0939300, TraesCS5A03G0939600,
TraesCS5A03G0941900, TraesCS5A03G1060900, TraesCS5A03G1083600, TraesCS5A03G1094100, TraesCS5B03G0050100, TraesCS5B03G0090100, TraesCS5B03G0143600, TraesCS5B03G0143800, TraesCS5B03G0144000, TraesCS5B03G0144600, TraesCS5B03G0159800, TraesCS5B03G0197000, TraesCS5B03G0199000, TraesCS5B03G0365300, TraesCS5B03G0496000, TraesCS5B03G0505900, TraesCS5B03G0522500, TraesCS5B03G0558100, TraesCS5B03G0605000, TraesCS5B03G0606200, TraesCS5B03G0625100, TraesCS5B03G0626600, TraesCS5B03G0705700, TraesCS5B03G0705900, TraesCS5B03G0757300,
TraesCS5B03G0796600, TraesCS5B03G0853700, TraesCS5B03G0888200, TraesCS5B03G0920200, TraesCS5B03G0959700, TraesCS5B03G0990000, TraesCS5B03G0990200, TraesCS5B03G1101800, TraesCS5B03G1120700, TraesCS5B03G1160200, TraesCS5B03G1160700, TraesCS5B03G1160800, TraesCS5B03G1161200, TraesCS5B03G1274600, TraesCS5B03G1275900, TraesCS5B03G1276500, TraesCS5B03G1298600, TraesCS5B03G1311000, TraesCS5D03G0055200, TraesCS5D03G0066800, TraesCS5D03G0151800, TraesCS5D03G0152600, TraesCS5D03G0417100, TraesCS5D03G0459100, TraesCS5D03G0459300,
TraesCS5D03G0482900, TraesCS5D03G0605300, TraesCS5D03G0688800, TraesCS5D03G0722000, TraesCS5D03G0773200, TraesCS5D03G0798200, TraesCS5D03G0806600, TraesCS5D03G0816800, TraesCS5D03G0818600, TraesCS5D03G0820600, TraesCS5D03G0879700, TraesCS5D03G0886400, TraesCS5D03G0899000, TraesCS5D03G0899300, TraesCS5D03G0941600, TraesCS5D03G0967700, TraesCS5D03G1000200, TraesCS5D03G1001100, TraesCS5D03G1027400, TraesCS5D03G1027700, TraesCS5D03G1047100, TraesCS5D03G1052500, TraesCS5D03G1053100, TraesCS5D03G1082800, TraesCS5D03G1101400,
TraesCS5D03G1145700, TraesCS5D03G1170500, TraesCS5D03G1170600, TraesCS5D03G1194300, TraesCS6A03G0001200, TraesCS6A03G0008000, TraesCS6A03G0038900, TraesCS6A03G0040000, TraesCS6A03G0083000, TraesCS6A03G0179600, TraesCS6A03G0251700, TraesCS6A03G0268500, TraesCS6A03G0296900, TraesCS6A03G0404000, TraesCS6A03G0435400, TraesCS6A03G0776800, TraesCS6A03G0865900, TraesCS6A03G0885400, TraesCS6A03G0930600, TraesCS6A03G0937400, TraesCS6A03G0971300, TraesCS6A03G0984300, TraesCS6A03G1036400, TraesCS6A03G1050300, TraesCS6B03G0002600,
TraesCS6B03G0007700, TraesCS6B03G0009400, TraesCS6B03G0030000, TraesCS6B03G0127600, TraesCS6B03G0134300, TraesCS6B03G0159900, TraesCS6B03G0197100, TraesCS6B03G0210200, TraesCS6B03G0257400, TraesCS6B03G0258100, TraesCS6B03G0342900, TraesCS6B03G0476100, TraesCS6B03G0476500, TraesCS6B03G0481900, TraesCS6B03G0566300, TraesCS6B03G0686200, TraesCS6B03G0914600, TraesCS6B03G0929500, TraesCS6B03G0993900, TraesCS6B03G1010500, TraesCS6B03G1042800, TraesCS6B03G1089400, TraesCS6B03G1099900, TraesCS6B03G1131400, TraesCS6B03G1163000,
TraesCS6B03G1169300, TraesCS6B03G1174100, TraesCS6B03G1204400, TraesCS6D03G0000300, TraesCS6D03G0002600, TraesCS6D03G0002800, TraesCS6D03G0010600, TraesCS6D03G0016800, TraesCS6D03G0017200, TraesCS6D03G0070300, TraesCS6D03G0082800, TraesCS6D03G0140100, TraesCS6D03G0146100, TraesCS6D03G0150700, TraesCS6D03G0150900, TraesCS6D03G0251400, TraesCS6D03G0265600, TraesCS6D03G0300100, TraesCS6D03G0536600, TraesCS6D03G0717600, TraesCS6D03G0756300, TraesCS6D03G0774000, TraesCS6D03G0799800, TraesCS6D03G0801100, TraesCS6D03G0813500,
TraesCS6D03G0915900, TraesCS7A03G0001800, TraesCS7A03G0002900, TraesCS7A03G0006500, TraesCS7A03G0023800, TraesCS7A03G0025900, TraesCS7A03G0059400, TraesCS7A03G0080300, TraesCS7A03G0101000, TraesCS7A03G0132100, TraesCS7A03G0191400, TraesCS7A03G0194900, TraesCS7A03G0206600, TraesCS7A03G0246900, TraesCS7A03G0298500, TraesCS7A03G0322100, TraesCS7A03G0338400, TraesCS7A03G0343300, TraesCS7A03G0348200, TraesCS7A03G0351000, TraesCS7A03G0355400, TraesCS7A03G0409000, TraesCS7A03G0474500, TraesCS7A03G0490200, TraesCS7A03G0557800,
TraesCS7A03G0766600, TraesCS7A03G0820600, TraesCS7A03G0820700, TraesCS7A03G0893300, TraesCS7A03G0924000, TraesCS7A03G0928200, TraesCS7A03G0945100, TraesCS7A03G0971800, TraesCS7A03G1000300, TraesCS7A03G1031200, TraesCS7A03G1033900, TraesCS7A03G1050200, TraesCS7A03G1060500, TraesCS7A03G1108500, TraesCS7A03G1109700, TraesCS7A03G1109800, TraesCS7A03G1140400, TraesCS7A03G1147700, TraesCS7A03G1194800, TraesCS7A03G1230300, TraesCS7A03G1230900, TraesCS7A03G1249700, TraesCS7A03G1315900, TraesCS7A03G1316300, TraesCS7A03G1324900,
TraesCS7A03G1337500, TraesCS7A03G1360600, TraesCS7A03G1368400, TraesCS7A03G1383400, TraesCS7A03G1383500, TraesCS7B03G0012000, TraesCS7B03G0144900, TraesCS7B03G0384100, TraesCS7B03G0404500, TraesCS7B03G0404600, TraesCS7B03G0712200, TraesCS7B03G0720400, TraesCS7B03G0747300, TraesCS7B03G0776000, TraesCS7B03G0789000, TraesCS7B03G0807300, TraesCS7B03G0837600, TraesCS7B03G0872200, TraesCS7B03G0882600, TraesCS7B03G0886800, TraesCS7B03G0887200, TraesCS7B03G0892200, TraesCS7B03G1016600, TraesCS7B03G1113500, TraesCS7B03G1117600,
TraesCS7B03G1149600, TraesCS7B03G1156800, TraesCS7B03G1238500, TraesCS7B03G1238600, TraesCS7B03G1258300, TraesCS7B03G1286800, TraesCS7B03G1320200, TraesCS7B03G1334100, TraesCS7D03G0008300, TraesCS7D03G0013000, TraesCS7D03G0014700, TraesCS7D03G0045100, TraesCS7D03G0047400, TraesCS7D03G0051200, TraesCS7D03G0087200, TraesCS7D03G0106200, TraesCS7D03G0182300, TraesCS7D03G0194500, TraesCS7D03G0200400, TraesCS7D03G0207400, TraesCS7D03G0278700, TraesCS7D03G0315400, TraesCS7D03G0344300, TraesCS7D03G0352400, TraesCS7D03G0437000,
TraesCS7D03G0472700, TraesCS7D03G0538500, TraesCS7D03G0735300, TraesCS7D03G0744200, TraesCS7D03G0775900, TraesCS7D03G0833700, TraesCS7D03G0844000, TraesCS7D03G0887100, TraesCS7D03G0893200, TraesCS7D03G0910100, TraesCS7D03G0928700, TraesCS7D03G0938000, TraesCS7D03G0955700, TraesCS7D03G1001500, TraesCS7D03G1003900, TraesCS7D03G1099500, TraesCS7D03G1114900, TraesCS7D03G1125500, TraesCS7D03G1138200, TraesCS7D03G1194600, TraesCS7D03G1276700, TraesCSU03G0002100, TraesCSU03G0035900, TraesCSU03G0049400, TraesCSU03G0080400,
TraesCSU03G0102900, TraesCSU03G0141000, TraesCSU03G0145900, TraesCSU03G0152500, TraesCSU03G0166300, TraesCSU03G0166600, TraesCSU03G0175500, TraesCSU03G0224200, TraesCSU03G0236200, TraesCSU03G0236800, TraesCSU03G0304900, TraesCSU03G0306300, TraesCSU03G0310900, TraesCSU03G0322500, TraesCSU03G0345500, TraesCSU03G0456600, TraesCSU03G0480100, TraesCSU03G0488600, WAKL2, XTH

EC_3 hydrolases (875):
TraesCSU03G0398100, LOC123083192, LOC123166681, LOC123182472, LOC123160835, LOC780595, LOC123057556, LOC123170437, LOC123050568, LOC123072392, LOC123078059, LOC123168785, LOC123057235, LOC542929, LOC123104367, LOC123085607, LOC123059320, LOC123062681, LOC123066133, LOC123059959, LOC123064220, LOC123187684, TraesCS2D03G0913800, LOC123114145, LOC123066592,
LOC123144781, LOC123190865, LOC123057662, LOC123085250, LOC123059471, TraesCS2A03G1008100, TraesCS5D03G0018000, LOC123150987, LOC123082233, LOC123152001, TraesCS3D03G0744900, LOC123063423, LOC123053516, LOC123087353, LOC123103410, LOC123066220, LOC123136332, LOC123080793, TraesCS3D03G1057000, LOC123079525, LOC123066572, LOC123104872, LOC123122142, LOC123062097, LOC123042287,
LOC123125281, LOC123080643, LOC123190486, LOC123089808, LOC123046185, LOC123104364, LOC123085067, TraesCS6B03G0226100, LOC123104652, LOC123185573, LOC123165396, LOC123089597, LOC123116981, LOC123047464, LOC123058133, LOC123068347, LOC123039691, LOC123136060, LOC123111887, LOC123054892, LOC123058975, LOC123149090, TraesCS4D03G0270300, LOC123071502, LOC123162429,
LOC123039554, LOC123181101, LOC123062864, LOC123055212, LOC123181169, LOC123070603, LOC123130738, LOC123069989, LOC123156135, LOC123080657, LOC123069776, LOC123099169, LOC123186473, LOC123085066, LOC123063235, LOC123085320, LOC123041778, LOC123112646, LOC123129044, LOC123072429, LOC123159420, LOC123129341, TraesCS2A03G0882000, LOC123130209, LOC123049161,
LOC123186329, LOC123042642, LOC123041311, TraesCS2B03G1078200, LOC123112750, LOC123105032, LOC123131136, LOC123138890, LOC123051528, LOC123117075, LOC123190935, LOC123175849, TraesCS2A03G1180400, TraesCS6D03G0094900, LOC123058132, LOC123186242, LOC123046940, LOC123182459, TraesCS1B03G0185500, LOC123183283, TraesCS3A03G0059000, LOC123122838, LOC123150100, LOC123062199, LOC123155994,
LOC123148487, LOC123053238, LOC123104158, LOC123065812, LOC123090625, LOC123064339, LOC123160123, LOC123159935, LOC123184436, LOC123152448, LOC123061550, LOC123085173, TraesCS3D03G0626800, LOC123055267, LOC123170358, LOC123072601, TraesCS6B03G1074500, LOC123143221, LOC123182789, TraesCS3B03G0929500, LOC123041525, LOC123130362, LOC123177515, LOC123154628, LOC123054894,
LOC123190823, LOC123187448, TraesCS6A03G0840100, LOC780694, LOC123050457, LOC123137922, LOC123066557, LOC123054639, LOC123136728, Glb3, LOC123057803, TraesCS3B03G1328400, LOC123124031, LOC123115968, LOC123177798, LOC123176211, LOC123089813, TraesCS2B03G1500800, LOC123188490, LOC123145496, LOC123186541, TraesCS2A03G1267600, LOC123175860, LOC123149262, LOC123114027,
TraesCS7A03G0508900, TraesCS3D03G0874300, LOC123121917, LOC123162960, LOC123133346, TraesCS3B03G0063400, LOC123112643, LOC123191709, TraesCS4A03G0708100, LOC123146220, TraesCS1D03G1038100, TraesCS2D03G1197600, LOC123125556, LOC123174549, LOC123060843, LOC123135658, TraesCS5A03G1134800, LOC123092774, LOC123144207, LOC123187590, TraesCS2D03G1202800, LOC123074289, LOC123117419, LOC123157518, LOC123075597,
LOC123042218, LOC123166897, LOC123148014, LOC123138527, LOC123190073, LOC123092342, LOC123152753, LOC123106054, LOC101290610, TraesCS2A03G0105800, LOC123150254, LOC123050333, TraesCS1A03G0396600, LOC123064784, LOC123113326, LOC123119641, LOC542773, LOC123051970, LOC123136149, LOC123049667, LOC543330, LOC123159172, TraesCS5A03G0401900, LOC123045667, LOC123184330,
LOC123080428, LOC123044734, TraesCS5A03G0943800, LOC123124106, LOC123129337, LOC123070932, LOC123101993, LOC123152142, LOC123090907, LOC123115440, LOC123083904, LOC123100285, LOC123112648, LOC123098292, LOC123067903, LOC123079319, LOC123138714, LOC123055082, LOC123121754, TraesCS3B03G0221900, LOC123092989, LOC123120827, LOC123080426, LOC123048210, TraesCS2A03G0074000,
LOC123089811, LOC123161878, LOC123066854, TraesCS2D03G0627200, LOC123106020, LOC123043608, LOC123146041, TraesCS4B03G0993600, LOC123042126, LOC123132129, LOC123122836, LOC123111980, LOC123066591, LOC123063409, TraesCS1B03G0519600, TraesCS2D03G1223500, TraesCS3D03G1048600, LOC123063435, TraesCS7B03G1310400, TraesCS1B03G0213400, LOC123095620, LOC123074882, LOC123093755, LOC123115441, LOC123085039,
LOC123050335, TraesCS3B03G0719900, TraesCS6B03G0108600, TraesCS3B03G1432200, LOC123182845, TraesCS6A03G0893000, LOC123089740, TraesCS2D03G0943600, LOC123133521, LOC123100625, LOC123071164, LOC123053541, LOC123150697, LOC123167339, TraesCS1D03G0777100, LOC123105031, LOC123122390, LOC123075616, TraesCS1B03G1213700, LOC543469, LOC123059348, LOC123185911, LOC123070283, LOC123071248, LOC123159574,
LOC123080647, LOC123048997, LOC123080424, LOC123117859, LOC123059317, LOC123047069, LOC123185988, LOC123166564, TraesCS4D03G0063100, LOC123072371, LOC123046410, LOC123136669, LOC123160906, LOC100170656, LOC123122136, LOC123191818, LOC123078821, TraesCS2D03G0913900, LOC123064765, LOC123107834, LOC123087152, LOC123099094, LOC123104365, LOC123132634, LOC123047070,
TraesCS3B03G1318800, LOC123112753, LOC123059493, LOC123139550, LOC123133863, LOC123181670, LOC129457442, LOC123175189, LOC123106157, TraesCS3D03G1048700, LOC123163884, LOC123073198, LOC123123141, TraesCS2B03G0911700, LOC123165641, LOC123152127, LOC123151405, TraesCS2A03G1243200, LOC123149821, LOC123091797, LOC123108177, LOC123152752, LOC123073775, LOC123110779, LOC123079073,
LOC123080645, LOC123143059, LOC123138737, LOC123080648, LOC123111605, LOC123041697, LOC123157100, LOC123060542, LOC123170045, LOC123112412, LOC123074629, LOC123092421, LOC123191048, LOC123182665, TraesCS7A03G0628000, LOC123066525, TraesCS3D03G1133300, LOC123091094, LOC123113619, LOC123075099, LOC123058892, LOC123185608, LOC123143035, LOC123161595, LOC123122137,
LOC123131769, LOC123184231, TraesCSU03G0316700, LOC123111404, LOC123122678, LOC123105354, LOC123073553, LOC123076893, LOC123091761, LOC123042672, TraesCS2A03G1267700, LOC123123638, LOC123091200, TraesCS2A03G0823500, LOC123176619, LOC123135468, LOC123077621, LOC123059957, TraesCSU03G0219000, LOC123160881, LOC123074286, LOC123058976, LOC123160021, LOC123047071, LOC123069569,
LOC123122430, LOC123186536, LOC123148906, LOC123102593, LOC123099613, LOC123162531, LOC123107838, LOC123097396, LOC123182663, LOC123150602, TraesCS4D03G0029300, LOC123075194, LOC123148316, TraesCSU03G0463700, TraesCS1D03G0030400, LOC123113159, TraesCS3A03G1111600, LOC123122679, LOC123182299, LOC123122406, LOC123049740, LOC123152523, TraesCS6A03G0146700, LOC123122135, LOC123165700,
TraesCS3D03G0394000, LOC123066558, LOC123112243, LOC123041327, LOC123161164, LOC123180944, LOC123190078, LOC123053611, LOC123063488, LOC123071710, LOC123061963, LOC123060944, LOC780605, LOC123093925, LOC123113319, LOC123042670, LOC123176163, LOC123190822, LOC123182203, LOC123050413, LOC123041858, LOC123097611, LOC123104173, LOC123049915, LOC123047461,
TraesCS6D03G0767400, LOC123094530, LOC123104550, LOC123089809, LOC123070826, LOC123072145, LOC123120973, LOC123159905, LOC123104006, LOC123050542, LOC123119778, LOC123072409, LOC123138938, LOC123132181, TraesCS1B03G1015600, LOC123082231, LOC123168713, LOC123159918, TraesCS4D03G0845100, LOC123053899, LOC123058371, LOC123065828, LOC123060823, LOC123080649, LOC123074396,
LOC123095056, LOC123043688, LOC123077920, LOC123181826, LOC123113324, LOC123128638, LOC123112644, LOC123069423, LOC123074221, LOC123091936, LOC123092273, LOC123125941, LOC123047410, LOC123095814, LOC123162575, LOC123065151, LOC123054769, LOC123138393, LOC123042524, LOC123065299, LOC123081755, LOC123147918, LOC123087314, TraesCS2B03G1429300, LOC123164861,
LOC123080656, LOC123042122, LOC123050570, LOC123122143, LOC123112530, TraesCS3B03G1430700, LOC123093873, LOC123166690, LOC123170930, LOC123092247, LOC123189151, LOC123066555, LOC123147712, LOC123070151, LOC780590, LOC123057237, LOC123112396, LOC123046929, LOC123090805, TraesCS1A03G0565200, LOC123065437, LOC123136211, LOC123084957, LOC123069104, LOC123061914,
LOC123116694, LOC123058707, LOC123113120, LOC123049739, LOC123058061, LOC123079521, LOC123072393, LOC123096876, TraesCS2A03G0073500, LOC123176061, LOC123172468, LOC123122650, LOC123161880, LOC123186535, LOC123042674, LOC123143671, LOC123183280, LOC123186508, LOC123080138, LOC123131980, LOC123123515, LOC123160623, LOC123063426, TraesCS7B03G1212400, LOC123168395,
LOC123087963, LOC123049823, TraesCS2A03G1269100, LOC123121931, LOC123063396, LOC123171571, LOC123186590, LOC123111592, LOC123073776, LOC123113328, LOC123160581, LOC123045402, LOC123080618, LOC123112640, LOC123156676, LOC123051480, TraesCS2D03G0110200, LOC123063238, TraesCS6A03G0893100, LOC123100246, LOC123107560, TraesCS3D03G0744500, LOC123185912, LOC123095817, LOC123072410,
LOC123085755, LOC123046328, LOC123055999, LOC123046132, LOC123122832, TraesCS5D03G0368300, LOC123180408, TraesCS2D03G1165900, LOC123112647, TraesCS3B03G1431000, LOC123095939, LOC123116646, TaGlb2d, LOC123054895, LOC123140844, LOC123072421, LOC123103394, LOC123090579, LOC123164887, LOC123190739, TraesCS2A03G0105200, TraesCS2A03G1008000, LOC123156133, LOC123066590, LOC543072,
TraesCS7B03G0454300, LOC123112639, LOC123122837, LOC123105925, LOC123120276, LOC100037607, LOC123068345, LOC123074534, LOC123058974, LOC123089741, LOC123104458, LOC123113205, LOC123047067, LOC123131312, LOC123097584, TraesCS1B03G1273700, LOC123121544, LOC123086431, LOC123176186, LOC123182852, LOC123107651, LOC123152446, LOC123064473, LOC123051968, TraesCS7D03G1226300,
LOC123066851, LOC123133353, LOC123055549, LOC123072430, TraesCS5A03G0031500, LOC123098262, LOC123152443, LOC123190375, LOC123072148, LOC123051556, LOC123168856, LOC123079528, LOC123079215, LOC123124168, LOC123181888, LOC123080844, LOC123069108, LOC123071750, LOC123093013, LOC123151271, LOC123190738, LOC123065524, LOC123145646, LOC123050076, LOC123099990,
TraesCS1B03G0040400, LOC123120953, TraesCS3B03G1196500, LOC123039956, LOC123122831, LOC123044624, LOC123185168, LOC123073674, TraesCS2A03G0105600, LOC123054690, LOC123130069, LOC123185761, LOC123087710, LOC123057893, LOC123093356, LOC123062320, LOC123180320, LOC123164015, LOC123063425, LOC123152762, LOC123185909, LOC123104456, LOC123041944, LOC123105027, LOC123145769,
LOC123160455, LOC123144164, LOC123049325, TraesCS3B03G1320000, LOC123168013, LOC123149978, LOC123125245, LOC123170866, LOC123103759, LOC123080679, TraesCS3D03G0098300, TraesCS7A03G1294300, LOC123182175, LOC123147264, LOC123149882, LOC123107833, LOC123062893, LOC123098156, TraesCSU03G0353800, LOC123065148, LOC123040733, LOC123104363, LOC123147116, LOC606366, LOC123128375,
TraesCS2A03G1269300, LOC123040291, TraesCS3B03G0929400, TraesCS3A03G0328300, LOC780591, LOC123168859, LOC123180960, TraesCSU03G0188200, LOC123175844, LOC123092867, LOC123190539, LOC123128381, LOC123190139, LOC123056681, LOC123166320, LOC123100139, TraesCS2A03G1180200, LOC123140604, LOC123119352, LOC123078585, LOC123143718, LOC123107403, LOC123054439, LOC123168812, LOC123111549,
TraesCS4A03G0271800, LOC123096095, LOC123047068, LOC123150034, TraesCS7B03G1300000, LOC123107832, LOC123135638, LOC123063418, LOC123148950, LOC123046936, LOC123168678, LOC123110316, LOC123069478, LOC123047163, LOC123185839, LOC543234, LOC123148114, LOC123160409, LOC123082819, TraesCS3D03G0467000, TraesCSU03G0195400, LOC123113158, LOC123050572, TraesCS1B03G1216700, LOC123063422,
LOC123125570, LOC123128634, LOC123185838, TraesCS2A03G0105000, LOC123063233, LOC123125283, LOC123052337, LOC123138238, LOC123059319, LOC123085908, LOC123181840, LOC123156405, LOC123113322, LOC123157362, LOC123168292, LOC123093487, LOC123086204, LOC123182530, LOC123087153, LOC123088027, LOC123132586, LOC123115055, LOC123169332, LOC123164968, LOC123188971,
LOC123104840, LOC123066566, LOC123175875, TraesCS3B03G0031400, LOC123104873, LOC123140818, TraesCS3A03G0180500, LOC123182853, LOC123180326, LOC123186132, LOC123070657, LOC123122231, TraesCS1D03G0149200, LOC123065520, LOC123043656, LOC123155736, LOC123147645, TraesCS7D03G0610800, LOC123165524, LOC123106387, LOC123054188, LOC123099612, LOC123131779, LOC123171350, LOC123183275,
LOC123106914, LOC123048998, LOC123041167, LOC123056103, LOC123054014, LOC123054184, LOC123079839, LOC123107559, LOC123186484, LOC123072146, LOC123041777, LOC123156050, LOC123115487, LOC123181168, LOC123066570, LOC123122133, LOC123161973, LOC123039970, TraesCS7A03G0509000, LOC123186538, LOC123130068, LOC123098071, LOC123149182, LOC123080634, LOC123176107,
LOC123087780, LOC123061735, TraesCS4B03G0285800, LOC123098151, LOC123051779, LOC123054252, LOC123054893, LOC123187481, LOC123059356, LOC123059468, TraesCS2A03G1180300, LOC123080056, LOC123166829, TraesCS2B03G1451400, LOC123057660, TraesCSU03G0249600, LOC123164431, LOC123130055, LOC123087500, TaGlb2b, LOC123063408, LOC123087053, LOC123080642, LOC123104359, LOC123167514,
LOC123060983, LOC123105034, LOC123058354, LOC123088201, LOC123138072, LOC123075195, LOC123073930, LOC123169383, LOC780695, TraesCSU03G0522200, LOC123053065, LOC123090807, LOC123155719, LOC123120934, LOC123049502, LOC123075803, LOC123143067, TraesCS3A03G0059100, LOC123135100, LOC123058238, LOC123066303, TraesCS6D03G0128300, LOC123102170, LOC123106991, LOC123078039

EC_4 lyases (122):
LOC123040424, LOC123040425, LOC123042583, LOC123043048, LOC123044226, LOC123044228, LOC123045158, LOC123048540, LOC123049012, LOC123050894, LOC123051336, LOC123051338, LOC123051339, LOC123052107, LOC123058478, LOC123058613, LOC123058756, LOC123059446, LOC123059447, LOC123065725, LOC123065891, LOC123066764, LOC123066766, LOC123067527, LOC123070465,
LOC123071348, LOC123074663, LOC123074803, LOC123074951, LOC123075755, LOC123078733, LOC123081535, LOC123092675, LOC123093398, LOC123097980, LOC123098670, LOC123101998, LOC123102003, LOC123103625, LOC123105040, LOC123106352, LOC123106826, LOC123107000, LOC123110113, LOC123110114, LOC123111230, LOC123111837, LOC123113252, LOC123113335, LOC123116120,
LOC123116938, LOC123119121, LOC123119125, LOC123120300, LOC123120895, LOC123121398, LOC123121401, LOC123122848, LOC123125521, LOC123127305, LOC123128466, LOC123130527, LOC123133530, LOC123138346, LOC123145589, LOC123149202, LOC123149998, LOC123152290, LOC123160513, LOC123164502, LOC123165334, LOC123165975, LOC123167582, LOC123168049, LOC123168296,
LOC123168416, LOC123169002, LOC123169112, LOC123170505, LOC123176271, LOC123177020, LOC123177566, LOC123181007, LOC123181559, LOC123184563, LOC123184997, LOC123187965, LOC123191473, LOC543470, LOC780568, TraesCS1A03G1063000, TraesCS2A03G0138000, TraesCS2A03G0640600, TraesCS2A03G1120600, TraesCS2B03G0137300, TraesCS2B03G0154500, TraesCS2B03G0729900, TraesCS2D03G0014000, TraesCS2D03G0016000, TraesCS2D03G0016200,
TraesCS2D03G0292000, TraesCS2D03G0292100, TraesCS3A03G0620300, TraesCS3B03G0276200, TraesCS3B03G1394400, TraesCS3D03G1111900, TraesCS4A03G0924900, TraesCS5A03G0021800, TraesCS5B03G0832600, TraesCS6B03G0214200, TraesCS7A03G0134200, TraesCS7A03G0134500, TraesCS7A03G0326000, TraesCS7A03G0326400, TraesCS7B03G0107900, TraesCS7D03G0203600, TraesCS7D03G0314900, TraesCSU03G0029600, TraesCSU03G0414200, TraesCSU03G0429100, TraesCSU03G0464400, TraesCSU03G0486400

EC_5 isomerases (37):
- LOC123043781 (xylose isomerase)
- LOC123044789 (peptidyl-prolyl cis-trans isomerase CYP21-4)
- LOC123045300 (2,3-dimethylmalate lyase)
- LOC123045963 (2,3-dimethylmalate lyase)
- LOC123051637 (xylose isomerase)
- LOC123052672 (peptidyl-prolyl cis-trans isomerase CYP21-4)
- LOC123053138 (2,3-dimethylmalate lyase)
- LOC123053835 (2,3-dimethylmalate lyase)
- LOC123057458 (peptidyl-prolyl cis-trans isomerase CYP26-2, chloroplastic)
- LOC123057777 (peptidyl-prolyl cis-trans isomerase CYP59-like)
- LOC123071196 (2,3-bisphosphoglycerate-independent phosphoglycerate mutase)
- LOC123073576 (peptidyl-prolyl cis-trans isomerase CYP26-2, chloroplastic)
- LOC123077466 (peptidyl-prolyl cis-trans isomerase CYP23)
- LOC123079556 (2,3-bisphosphoglycerate-independent phosphoglycerate mutase)
- LOC123085765 (2,3-bisphosphoglycerate-independent phosphoglycerate mutase)
- LOC123086200 (peptidyl-prolyl cis-trans isomerase CYP23)
- LOC123092239 (2,3-bisphosphoglycerate-independent phosphoglycerate mutase)
- LOC123097577 (2,3-bisphosphoglycerate-independent phosphoglycerate mutase)
- LOC123099839 (peptidyl-prolyl cis-trans isomerase CYP23-like)
- LOC123100135 (peptidyl-prolyl cis-trans isomerase CYP59)
- LOC123131865 (probable ribose-5-phosphate isomerase 3, chloroplastic)
- LOC123135360 (protein disulfide isomerase-like 1-4)
- LOC123148649 (peptidyl-prolyl cis-trans isomerase CYP28, chloroplastic)
- LOC123149138 (peptidyl-prolyl cis-trans isomerase CYP59)
- LOC123157246 (peptidyl-prolyl cis-trans isomerase CYP59)
- LOC123158901 (peptidyl-prolyl cis-trans isomerase CYP28, chloroplastic)
- LOC123165763 (peptidyl-prolyl cis-trans isomerase CYP59)
- LOC123165829 (peptidyl-prolyl cis-trans isomerase CYP28, chloroplastic)
- LOC123172601 (peptidyl-prolyl cis-trans isomerase CYP23)
- LOC123187571 (xylose isomerase)
- LOC123189049 (2,3-dimethylmalate lyase)
- LOC123189696 (2,3-dimethylmalate lyase)
- LOC542857 (protein disulfide-isomerase-like)
- LOC543487 (2,3-bisphosphoglycerate-independent phosphoglycerate mutase)
- TraesCS3B03G0033200
- TraesCS3D03G0126800
- TraesCS4B03G0657300

EC_6 ligases (22):
LOC123164910, TraesCS7B03G0632700, LOC123105217, LOC123189915, LOC123078699, TraesCSU03G0459400, LOC123111372, LOC123149020, TraesCS7B03G0373600, LOC123180312, LOC123153730, LOC123070251, LOC123156547, LOC123110258, TraesCS4B03G0806100, LOC123103176, LOC123061633, LOC123113487, LOC123123011, TraesCS5A03G0667500, LOC123120359, LOC123145615

MapMan bin: Enzyme classification
Identifier: 50
Child terms with annotated genes: Enzyme classification > EC_1 oxidoreductases (2187); Enzyme classification > EC_2 transferases (3370); Enzyme classification > EC_3 hydrolases (875); Enzyme classification > EC_4 lyases (122); Enzyme classification > EC_5 isomerases (37); Enzyme classification > EC_6 ligases (22)
